# Lysine biosynthesis - Vibrio atlanticus
KEGG pathway vsp00300
Organism: Vibrio atlanticus (Prokaryotes > Bacteria > other Gammaproteobacteria > Vibrio)
The steps and any description are KEGG's general ones. This genome's genes are matched to them by orthology.
Class: Metabolism > Amino acid metabolism

## Lysine biosynthesis, succinyl-DAP pathway, aspartate => lysine (module M00016, complete in this genome)
1. L-Aspartate => 4-Phospho-L-aspartate. ATP + L-Aspartate <=> ADP + 4-Phospho-L-aspartate (R00480, EC 2.7.2.4). Catalysed by aspartate kinase: VS_0316, VS_2582, VS_II0069; bifunctional aspartokinase / homoserine dehydrogenase 1: VS_0483; bifunctional aspartokinase / homoserine dehydrogenase 2: VS_2893.
2. 4-Phospho-L-aspartate => L-Aspartate 4-semialdehyde. L-Aspartate 4-semialdehyde + Orthophosphate + NADP+ <=> 4-Phospho-L-aspartate + NADPH + H+ (R02291, EC 1.2.1.11). Catalysed by aspartate-semialdehyde dehydrogenase: VS_0901, VS_0955.
3. L-Aspartate 4-semialdehyde => (2S,4S)-4-Hydroxy-2,3,4,5-tetrahydrodipicolinate. L-Aspartate 4-semialdehyde + Pyruvate <=> (2S,4S)-4-Hydroxy-2,3,4,5-tetrahydrodipicolinate + H2O (R10147, EC 4.3.3.7). Catalysed by 4-hydroxy-tetrahydrodipicolinate synthase: VS_2305.
4. (2S,4S)-4-Hydroxy-2,3,4,5-tetrahydrodipicolinate => 2,3,4,5-Tetrahydrodipicolinate. 2,3,4,5-Tetrahydrodipicolinate + NAD+ + H2O <=> (2S,4S)-4-Hydroxy-2,3,4,5-tetrahydrodipicolinate + NADH + H+ (R04198, EC 1.17.1.8). Catalysed by 4-hydroxy-tetrahydrodipicolinate reductase: VS_0460. Alternatively: 2,3,4,5-Tetrahydrodipicolinate + NADP+ + H2O <=> (2S,4S)-4-Hydroxy-2,3,4,5-tetrahydrodipicolinate + NADPH + H+ (R04199, EC 1.17.1.8). Catalysed by 4-hydroxy-tetrahydrodipicolinate reductase: VS_0460.
5. 2,3,4,5-Tetrahydrodipicolinate => N-Succinyl-2-L-amino-6-oxoheptanedioate. Succinyl-CoA + 2,3,4,5-Tetrahydrodipicolinate + H2O <=> CoA + N-Succinyl-2-L-amino-6-oxoheptanedioate (R04365, EC 2.3.1.117). Catalysed by 2,3,4,5-tetrahydropyridine-2,6-dicarboxylate N-succinyltransferase: VS_0666.
6. N-Succinyl-2-L-amino-6-oxoheptanedioate <=> N-Succinyl-LL-2,6-diaminoheptanedioate. N-Succinyl-LL-2,6-diaminoheptanedioate + 2-Oxoglutarate <=> N-Succinyl-2-L-amino-6-oxoheptanedioate + L-Glutamate (R04475, EC 2.6.1.17). Catalysed by acetylornithine/N-succinyldiaminopimelate aminotransferase: VS_2861.
7. N-Succinyl-LL-2,6-diaminoheptanedioate => LL-2,6-Diaminoheptanedioate. N-Succinyl-LL-2,6-diaminoheptanedioate + H2O <=> Succinate + LL-2,6-Diaminoheptanedioate (R02734, EC 3.5.1.18). Catalysed by succinyl-diaminopimelate desuccinylase: VS_0166, VS_2301.
8. LL-2,6-Diaminoheptanedioate <=> meso-2,6-Diaminoheptanedioate (R02735, EC 5.1.1.7). Catalysed by diaminopimelate epimerase: VS_3047.
9. meso-2,6-Diaminoheptanedioate => L-Lysine. meso-2,6-Diaminoheptanedioate <=> L-Lysine + CO2 (R00451, EC 4.1.1.20). Catalysed by diaminopimelate decarboxylase: VS_3048.

## Further reactions
2-Oxoadipate <=> L-2-Aminoadipate. L-2-Aminoadipate + 2-Oxoglutarate <=> 2-Oxoadipate + L-Glutamate (R01939, EC 2.6.1.39). Catalysed by 2-aminoadipate transaminase: VS_II1403.
meso-2,6-Diaminoheptanedioate => UDP-N-acetylmuramoyl-L-alanyl-gamma-D-glutamyl-meso-2,6-diaminopimelate. ATP + UDP-N-acetylmuramoyl-L-alanyl-D-glutamate + meso-2,6-Diaminoheptanedioate <=> ADP + Orthophosphate + UDP-N-acetylmuramoyl-L-alanyl-gamma-D-glutamyl-meso-2,6-diaminopimelate (R02788, EC 6.3.2.13). Catalysed by UDP-N-acetylmuramoyl-L-alanyl-D-glutamate--2,6-diaminopimelate ligase: VS_0445.
UDP-N-acetylmuramoyl-L-alanyl-gamma-D-glutamyl-meso-2,6-diaminopimelate => UDP-N-acetylmuramoyl-L-alanyl-D-glutamyl-6-carboxy-L-lysyl-D-alanyl-D-alanine. ATP + UDP-N-acetylmuramoyl-L-alanyl-gamma-D-glutamyl-meso-2,6-diaminopimelate + D-Alanyl-D-alanine <=> ADP + Orthophosphate + UDP-N-acetylmuramoyl-L-alanyl-D-glutamyl-6-carboxy-L-lysyl-D-alanyl-D-alanine (R04617, EC 6.3.2.10). Catalysed by UDP-N-acetylmuramoyl-tripeptide--D-alanyl-D-alanine ligase: VS_0446.
L-Homoserine <=> L-Aspartate 4-semialdehyde. L-Homoserine + NAD+ <=> L-Aspartate 4-semialdehyde + NADH + H+ (R01773, EC 1.1.1.3). Catalysed by bifunctional aspartokinase / homoserine dehydrogenase 1: VS_0483; bifunctional aspartokinase / homoserine dehydrogenase 2: VS_2893.
L-Homoserine <=> L-Aspartate 4-semialdehyde. L-Homoserine + NADP+ <=> L-Aspartate 4-semialdehyde + NADPH + H+ (R01775, EC 1.1.1.3). Catalysed by bifunctional aspartokinase / homoserine dehydrogenase 1: VS_0483; bifunctional aspartokinase / homoserine dehydrogenase 2: VS_2893.

## Other genes on the map
VS_II1133: Vibrioferrin biosynthesis protein PvsE [K28705; EC 4.1.1.-]

## Modules complete in this genome
Lysine biosynthesis, succinyl-DAP pathway, aspartate => lysine (M00016)
